Vitamin B6 metabolism - Vibrio cyclitrophicus
KEGG pathway vcc00750
Organism: Vibrio cyclitrophicus (Prokaryotes > Bacteria > other Gammaproteobacteria > Vibrio)
Genes are placed on KEGG's reference pathway by orthology. The organism may not use every step.
Class: Metabolism > Metabolism of cofactors and vitamins

Pyridoxal phosphate biosynthesis, erythrose-4P => pyridoxal-P (module M00124, complete in this genome)
(1) D-Erythrose 4-phosphate <=> 4-Phospho-D-erythronate. D-Erythrose 4-phosphate + NAD+ + H2O <=> 4-Phospho-D-erythronate + NADH + H+ (R01825, EC 1.2.1.72). Catalysed by D-erythrose 4-phosphate dehydrogenase: FAZ90_02230.
(2) 4-Phospho-D-erythronate <=> 2-Oxo-3-hydroxy-4-phosphobutanoate. 4-Phospho-D-erythronate + NAD+ <=> 2-Oxo-3-hydroxy-4-phosphobutanoate + NADH + H+ (R04210, EC 1.1.1.290). Catalysed by erythronate-4-phosphate dehydrogenase: FAZ90_04575.
(3) 2-Oxo-3-hydroxy-4-phosphobutanoate <=> O-Phospho-4-hydroxy-L-threonine. O-Phospho-4-hydroxy-L-threonine + 2-Oxoglutarate <=> 2-Oxo-3-hydroxy-4-phosphobutanoate + L-Glutamate (R05085, EC 2.6.1.52). Catalysed by phosphoserine aminotransferase: serC (FAZ90_09040).
(4) O-Phospho-4-hydroxy-L-threonine => 2-Amino-3-oxo-4-phosphonooxybutyrate. O-Phospho-4-hydroxy-L-threonine + NAD+ <=> 2-Amino-3-oxo-4-phosphonooxybutyrate + NADH + H+ (R05681, EC 1.1.1.262). Catalysed by 4-hydroxythreonine-4-phosphate dehydrogenase: pdxA (FAZ90_13070).
(5) 2-Amino-3-oxo-4-phosphonooxybutyrate => 3-Amino-2-oxopropyl phosphate. 2-Amino-3-oxo-4-phosphonooxybutyrate <=> 3-Amino-2-oxopropyl phosphate + CO2 (R07406, EC 1.1.1.262). Catalysed by 4-hydroxythreonine-4-phosphate dehydrogenase: pdxA.
(6) 3-Amino-2-oxopropyl phosphate => Pyridoxine phosphate. 3-Amino-2-oxopropyl phosphate + 1-Deoxy-D-xylulose 5-phosphate <=> Pyridoxine phosphate + Orthophosphate + 2 H2O (R05838, EC 2.6.99.2). Catalysed by pyridoxine 5-phosphate synthase: pdxJ (FAZ90_02380).
(7) Pyridoxine phosphate => Pyridoxal phosphate. Pyridoxine phosphate + Oxygen <=> Hydrogen peroxide + Pyridoxal phosphate (R00278, EC 1.4.3.5). Catalysed by pyridoxamine 5'-phosphate oxidase: pdxH (FAZ90_18320).

Further reactions
- O-Phospho-4-hydroxy-L-threonine => 4-Hydroxy-L-threonine. O-Phospho-4-hydroxy-L-threonine + H2O <=> 4-Hydroxy-L-threonine + Orthophosphate (R05086, EC 4.2.3.1). Catalysed by threonine synthase: thrC (FAZ90_12500).
- Pyridoxal => Pyridoxal phosphate. ATP + Pyridoxal <=> ADP + Pyridoxal phosphate (R00174, EC 2.7.1.35). Catalysed by pyridoxine kinase: pdxY (FAZ90_22225).
- Pyridoxine <=> Pyridoxal. Pyridoxine + Oxygen <=> Pyridoxal + Hydrogen peroxide (R01711, EC 1.4.3.5). Catalysed by pyridoxamine 5'-phosphate oxidase: pdxH.
- Pyridoxine => Pyridoxine phosphate. ATP + Pyridoxine <=> ADP + Pyridoxine phosphate (R01909, EC 2.7.1.35). Catalysed by pyridoxine kinase: pdxY.
- Pyridoxamine phosphate => Pyridoxal phosphate. Pyridoxamine phosphate + H2O + Oxygen <=> Pyridoxal phosphate + Ammonia + Hydrogen peroxide (R00277, EC 1.4.3.5). Catalysed by pyridoxamine 5'-phosphate oxidase: pdxH.
- Pyridoxamine <=> Pyridoxal. Pyridoxamine + H2O + Oxygen <=> Pyridoxal + Ammonia + Hydrogen peroxide (R01710, EC 1.4.3.5). Catalysed by pyridoxamine 5'-phosphate oxidase: pdxH.
- Pyridoxamine => Pyridoxamine phosphate. ATP + Pyridoxamine <=> ADP + Pyridoxamine phosphate (R02493, EC 2.7.1.35). Catalysed by pyridoxine kinase: pdxY.

Modules complete in this genome
- Pyridoxal phosphate biosynthesis, erythrose-4P => pyridoxal-P (M00124)
